Organism: Mus musculus (translated from human by orthology)

Regulation collected from pathway and interaction resources:
Binding partners, no direction known: Crmp1 [HPRD, SPIKE; PMID 16169070]; Eno2 [HPRD, SPIKE; PMID 16169070]; Erg28 [HPRD, SPIKE; PMID 16169070]; Luc7l2 [HPRD, SPIKE; PMID 16169070]

Target: Nat9
Identifier: Q3UG98
Protein name: Alpha/beta-tubulin-N-acetyltransferase 9